A KEGG organism pathway
Organism: Candidatus Blochmannia vicinus (nom. nud.) (Prokaryotes > Bacteria > Enterobacteria > Blochmanniella)
Projected from a reference pathway through KEGG orthologs, so not all of it need apply to this organism.

[Genes]
dnaQ (M9408_02725): DNA polymerase III subunit epsilon [K02342; EC 2.7.7.7]
dnaE (M9408_03040): DNA polymerase III subunit alpha [K02337; EC 2.7.7.7]
dnaX (M9408_03120): DNA polymerase III subunit gamma/tau [K02343; EC 2.7.7.7]
M9408_00335: DNA polymerase III subunit delta' [K02341; EC 2.7.7.7]
M9408_01730: DNA polymerase III subunit chi [K02339; EC 2.7.7.7]
dnaN (M9408_01635): DNA polymerase III subunit beta [K02338; EC 2.7.7.7]
dnaB (M9408_01695): replicative DNA helicase [K02314; EC 5.6.2.3]
dnaG (M9408_01850): DNA primase [K02316; EC 2.7.7.101]
ssb (M9408_01700): single-stranded DNA-binding protein [K03111]
rnhA (M9408_02720): ribonuclease HI [K03469; EC 3.1.26.4]
rnhB (M9408_03035): ribonuclease HII [K03470; EC 3.1.26.4]
polA (M9408_01495): DNA polymerase I [K02335; EC 2.7.7.7]
ligA (M9408_00890): NAD-dependent DNA ligase LigA [K01972; EC 6.5.1.2]

This pathway is DNA replication - Candidatus Blochmannia vicinus (nom. nud.).
KEGG pathway bvx03030
Class: Genetic Information Processing > Replication and repair
